Organism: Ascochyta lentis. Proteins placed by automatic annotation (unreviewed entries).

Sub-pathway: L-cysteine from L-homocysteine and L-serine
Step 1 of 2: cystathionine beta-synthase (EC 4.2.1.22). Genes: EKO04_007912 (A0A8H7MI14)
  L-homocysteine + L-serine = L,L-cystathionine + H2O [RHEA:10112]

Pathway: L-cysteine biosynthesis (amino-acid biosynthesis) in Ascochyta lentis.
